Transport in Rhodopseudomonas palustris BAL398
Subsystem of EMBL GEMs Rhodopseudomonas palustris BAL398, a genome-scale metabolic model of Rhodopseudomonas palustris BAL398. It holds 68 reactions and 68 genes.
The model file names no subsystems; reactions are grouped by the subsystem or pathway that their identifiers have in BiGG, VMH, KEGG or MetaCyc, so a group may be only a fragment of its pathway.

- L Arabinitol [extracellular space] ⇌ L Arabinitol [cytosol]. L arabinitol transport via passive diffusion, no gene assigned.
- 4-Aminobenzoate [extracellular space] ⇌ 4-Aminobenzoate [cytosol]. 4 aminobenzoate extracellular to cytosol, no gene assigned.
- ATP [cytosol] + H2O [cytosol] + R Acetoin [extracellular space] → ADP [cytosol] + H+ [cytosol] + Phosphate [cytosol] + R Acetoin [cytosol]. Acetoin transport via ABC system, no gene assigned.
- Adenosine [extracellular space] + H+ [extracellular space] → Adenosine [cytosol] + H+ [cytosol]. Adenosine transport in via proton symport, encoded by WP_044408621.1.
- ATP [cytosol] + H2O [cytosol] + L-Alanine [extracellular space] → ADP [cytosol] + L-Alanine [cytosol] + H+ [cytosol] + Phosphate [cytosol]. L-alanine transport via ABC system, encoded by WP_044405010.1 and WP_044405456.1 and WP_044408398.1 and WP_044413448.1 and WP_044414182.1.
- ATP [cytosol] + H2O [cytosol] + L-Aspartate [extracellular space] → ADP [cytosol] + L-Aspartate [cytosol] + H+ [cytosol] + Phosphate [cytosol]. L-aspartate transport via ABC system (EC 3.6.3.21), encoded by WP_044411627.1 and WP_044411630.1 and WP_044411645.1 and WP_052628936.1.
- ATP [cytosol] + Cadmium [cytosol] + H2O [cytosol] → ADP [cytosol] + H+ [cytosol] + Phosphate [cytosol] + Cadmium [extracellular space]. Cadmium transport out via ABC system (EC 3.6.3.46), encoded by WP_044412913.1.
- Cadmium [cytosol] + H+ [extracellular space] + Potassium [extracellular space] → H+ [cytosol] + Potassium [cytosol] + Cadmium [extracellular space]. Cadminum transport out via antiport, encoded by WP_044408999.1.
- CoA [extracellular space] ⇌ CoA [cytosol]. COAt, no gene assigned.
- H+ [extracellular space] + Chromate [cytosol] → H+ [cytosol] + Chromate [extracellular space]. Chromate transport out via proton antiport, no gene assigned.
- ATP [cytosol] + H2O [cytosol] + Crotonobetaine [extracellular space] → ADP [cytosol] + Crotonobetaine [cytosol] + H+ [cytosol] + Phosphate [cytosol]. Crotonobetaine transport in via ABC system, no gene assigned.
- ATP [cytosol] + Cu2+ [cytosol] + H2O [cytosol] → ADP [cytosol] + H+ [cytosol] + Phosphate [cytosol] + Cu2+ [extracellular space]. Copper export via ATPase (EC 3.6.3.4), encoded by WP_044404284.1 or WP_044409002.1 or WP_044410280.1 or WP_052629030.1.
- Cytidine [extracellular space] + H+ [extracellular space] → Cytidine [cytosol] + H+ [cytosol]. Cytidine transport in via proton symport, encoded by WP_044408621.1.
- H+ [extracellular space] + Diacetyl [cytosol] → H+ [cytosol] + Diacetyl [extracellular space]. Diacetyl transport out via proton antiport, no gene assigned.
- H+ [extracellular space] + Dextrin [extracellular space] → H+ [cytosol] + Dextrin [cytosol]. Dextrin transport in via proton symport, no gene assigned.
- Fe3+ [extracellular space] → Fe3+ [cytosol]. Ferric iron uptake, plasma membrane, encoded by WP_044406754.1 and WP_044406757.1 and WP_044406760.1.
- H+ [extracellular space] + Folate [extracellular space] ⇌ H+ [cytosol] + Folate [cytosol]. Folate transport via proton simport, no gene assigned.
- Phosphoenolpyruvate [cytosol] + D-Fructose [extracellular space] → D-Fructose 1-phosphate [cytosol] + Pyruvate [cytosol]. D-fructose transport via PEP:Pyr PTS, encoded by WP_044405373.1.
- Phosphoenolpyruvate [cytosol] + Galactitol [extracellular space] → Galactitol 1-phosphate [cytosol] + Pyruvate [cytosol]. Galactitol transport via PEP:Pyr PTS, no gene assigned.
- D-Galacturonate [extracellular space] + H+ [extracellular space] ⇌ D-Galacturonate [cytosol] + H+ [cytosol]. D-galacturonate transport via proton symport, reversible, encoded by WP_044404811.1.
- ATP [cytosol] + H2O [cytosol] + D-Glucose [extracellular space] → ADP [cytosol] + D-Glucose [cytosol] + H+ [cytosol] + Phosphate [cytosol]. D-glucose transport via ABC system (EC 3.6.3.17), encoded by WP_044412873.1 and WP_044414701.1 and WP_044414703.1.
- D-Glucuronate [extracellular space] + H+ [extracellular space] ⇌ D-Glucuronate [cytosol] + H+ [cytosol]. D-glucuronate transport via proton symport, reversible, encoded by WP_044404811.1.
- ATP [cytosol] + H2O [cytosol] + L-Glutamate [extracellular space] → ADP [cytosol] + L-Glutamate [cytosol] + H+ [cytosol] + Phosphate [cytosol]. L-glutamate transport via ABC system (EC 3.6.3.21), encoded by WP_044411627.1 and WP_044411630.1 and WP_044411645.1 and WP_052628936.1.
- ATP [cytosol] + H2O [cytosol] + Glycine [periplasm] → ADP [cytosol] + Glycine [cytosol] + H+ [cytosol] + Phosphate [cytosol]. Glycine transport via ABC system, encoded by WP_044417954.1 and WP_044417956.1 and WP_044417958.1 and WP_044417962.1.
- Glycine betaine [extracellular space] + H+ [extracellular space] ⇌ Glycine betaine [cytosol] + H+ [cytosol]. Glycine betaine transport via proton symport, reversible, no gene assigned.
- ATP [cytosol] + H2O [cytosol] + Glycerol 3-phosphate [extracellular space] → ADP [cytosol] + Glycerol 3-phosphate [cytosol] + H+ [cytosol] + Phosphate [cytosol]. Sn-Glycerol 3-phosphate transport via ABC system (EC 3.6.3.20), encoded by (WP_044415359.1 and WP_044415360.1 and WP_044415362.1) or (WP_044405382.1 and WP_044405384.1 and WP_044414698.1 and WP_044416145.1).
- ATP [cytosol] + H2O [cytosol] + Hexanesulfonate [extracellular space] → ADP [cytosol] + H+ [cytosol] + Phosphate [cytosol] + Hexanesulfonate [cytosol]. Hexanesulfonate transport via ABC system, encoded by WP_044407748.1 and WP_044408186.1 and WP_044411798.1.
- Hg2+ [extracellular space] ⇌ Hg2+ [cytosol]. Mercury transport, no gene assigned.
- H+ [extracellular space] + 4-Hydroxyphenylacetate [extracellular space] ⇌ H+ [cytosol] + 4-Hydroxyphenylacetate [cytosol]. Ydroxyphenylacetate transport in via proton symporter, encoded by WP_052628996.1.
- Indole 3 acetaldehyde [cytosol] ⇌ Indole 3 acetaldehyde [extracellular space]. Indoleacetaldehyde transport  extracellular, no gene assigned.
- ATP [cytosol] + H2O [cytosol] + L-Isoleucine [extracellular space] → ADP [cytosol] + H+ [cytosol] + L-Isoleucine [cytosol] + Phosphate [cytosol]. L-isoleucine transport via ABC system, encoded by WP_044405010.1 and WP_044405456.1 and WP_044408398.1 and WP_044413448.1 and WP_044414182.1.
- ATP [cytosol] + H2O [cytosol] + Potassium [extracellular space] → ADP [cytosol] + H+ [cytosol] + Potassium [cytosol] + Phosphate [cytosol]. Potassium ABC transporter (EC 3.6.3.12), encoded by WP_044417007.1 and WP_044417009.1 and WP_044417020.1.
- Potassium [extracellular space] → Potassium [cytosol]. Potassium transport via uniport (facilitated diffusion), encoded by WP_044414777.1.
- ATP [cytosol] + H2O [cytosol] + L-Cysteate [extracellular space] → ADP [cytosol] + H+ [cytosol] + Phosphate [cytosol] + L-Cysteate [cytosol]. Cysteate transport via ABC system, encoded by WP_044407748.1 and WP_044408186.1 and WP_044411798.1.
- ATP [cytosol] + H2O [cytosol] + L-Leucine [extracellular space] → ADP [cytosol] + H+ [cytosol] + L-Leucine [cytosol] + Phosphate [cytosol]. L-leucine transport via ABC system, encoded by (WP_044405010.1 and WP_044405456.1 and WP_044408398.1 and WP_044413448.1 and WP_044414182.1) or (WP_044405447.1 and WP_044405450.1 and WP_044405453.1 and WP_044413865.1 and WP_044417842.1).
- L-Lysine [cytosol] + H+ [extracellular space] → H+ [cytosol] + L-Lysine [extracellular space]. L lysine transport out via proton antiport reversible, encoded by WP_044417884.1.
- ATP [cytosol] + H2O [cytosol] + Maltose [extracellular space] → ADP [cytosol] + H+ [cytosol] + Maltose [cytosol] + Phosphate [cytosol]. Maltose transport via ABC system (EC 3.6.3.19), encoded by WP_044412873.1 and WP_044414701.1 and WP_044414703.1.
- ATP [cytosol] + H2O [cytosol] + Maltoheptaose [extracellular space] → ADP [cytosol] + H+ [cytosol] + Maltoheptaose [cytosol] + Phosphate [cytosol]. MALTHPabc, encoded by WP_044412873.1 and WP_044414701.1 and WP_044414703.1.
- H+ [periplasm] + L-Malate [periplasm] ⇌ H+ [cytosol] + L-Malate [cytosol]. Malate transport via diffusion (periplasm to cytosol), no gene assigned.
- H+ [extracellular space] + D-Mannose 6-phosphate [extracellular space] ⇌ H+ [cytosol] + D-Mannose 6-phosphate [cytosol]. MAN6P transport inout via proton symport, no gene assigned.
- Magnesium [extracellular space] → Magnesium [cytosol]. Magnesium transport in/out via permease (no H+), encoded by WP_044415333.1 or WP_044417866.1.
- H+ [extracellular space] + Mn2+ [extracellular space] → H+ [cytosol] + Mn2+ [cytosol]. Manganese transport in via proton symport, encoded by WP_044404738.1.
- ATP [cytosol] + H2O [cytosol] + Methanesulfonate [extracellular space] → ADP [cytosol] + H+ [cytosol] + Methanesulfonate [cytosol] + Phosphate [cytosol]. Methanesulfonate transport via ABC system, encoded by WP_044407748.1 and WP_044408186.1 and WP_044411798.1.
- ATP [cytosol] + H2O [cytosol] + Nickel [extracellular space] → ADP [cytosol] + H+ [cytosol] + Nickel [cytosol] + Phosphate [cytosol]. Nickel transport via ABC system (EC 3.6.3.24), encoded by WP_080900940.1.
- H+ [periplasm] + Undecaprenyl diphosphate galactose-rhamnose-mannose-abequose-acetyl [cytosol] → H+ [cytosol] + Undecaprenyl diphosphate galactose-rhamnose-mannose-abequose-acetyl [periplasm]. O-antigen unit (O5) translocase, no gene assigned.
- Undecaprenyl diphosphate galactose-rhamnose-mannose-abequose-acetyl [periplasm] → Undecaprenyl diphosphate galactose-rhamnose-mannose-abequose-acetyl [extracellular space]. O-antigen unit (O5) translocase, no gene assigned.
- Phthiocerol dimycocerosate A (Mtb) [cytosol] → Phthiocerol dimycocerosate A (Mtb) [extracellular space]. Pdima translocase, no gene assigned.
- ATP [cytosol] + H2O [cytosol] + Phosphate [extracellular space] → ADP [cytosol] + H+ [cytosol] + 2 Phosphate [cytosol]. Phosphate transport via ABC system (EC 3.6.3.27), encoded by WP_044404035.1 and WP_044404038.1 and WP_044404045.1 and WP_080900793.1.
- ATP [cytosol] + H2O [cytosol] + Putrescine [extracellular space] → ADP [cytosol] + H+ [cytosol] + Phosphate [cytosol] + Putrescine [cytosol]. Putrescine transport via ABC system (EC 3.6.3.31), encoded by WP_044407587.1 and WP_044408591.1 and WP_044408594.1 and WP_044408596.1.
- Putrescine [cytosol] + Agmatine [periplasm] ⇌ Agmatine [cytosol] + Putrescine [periplasm]. Agmatine/putrescine antiporter (periplasm), no gene assigned.
- ATP [cytosol] + H2O [cytosol] + D-Ribose [extracellular space] → ADP [cytosol] + H+ [cytosol] + Phosphate [cytosol] + D-Ribose [cytosol]. D-ribose transport via ABC system (EC 3.6.3.17), encoded by WP_044412873.1 and WP_044414701.1 and WP_044414703.1.
- H+ [extracellular space] + Shikimate [extracellular space] ⇌ H+ [cytosol] + Shikimate [cytosol]. SKMt2, encoded by WP_044411924.1.
- H+ [extracellular space] + Sulfate [extracellular space] → H+ [cytosol] + Sulfate [cytosol]. Sulfate transport in via proton symport, encoded by WP_044405993.1.
- H+ [periplasm] + Spermidine [periplasm] → H+ [cytosol] + Spermidine [cytosol]. Spermidine transport in via proton symport, no gene assigned.
- Sulfur [extracellular space] ⇌ Sulfur [cytosol]. Sulfur diffusion, spontaneous (no gene).
- ATP [cytosol] + H2O [cytosol] + Taurine [extracellular space] → ADP [cytosol] + H+ [cytosol] + Phosphate [cytosol] + Taurine [cytosol]. Taurine transport via ABC system (EC 3.6.3.36), encoded by WP_044407748.1 and WP_044408186.1 and WP_044411798.1.
- H+ [extracellular space] + Thymidine [extracellular space] → H+ [cytosol] + Thymidine [cytosol]. Thymidine transport in via proton symport, encoded by WP_044408621.1.
- ATP [cytosol] + H2O [cytosol] + Trehalose [extracellular space] → ADP [cytosol] + H+ [cytosol] + Phosphate [cytosol] + Trehalose [cytosol]. Trehalose  transport via ABC system, encoded by WP_044412873.1 and WP_044414701.1 and WP_044414703.1.
- Phosphoenolpyruvate [cytosol] + Trehalose [extracellular space] → Pyruvate [cytosol] + Alpha,alpha'-Trehalose 6-phosphate [cytosol]. Trehalose transport via PEP:Pyr PTS (EC 2.7.1.69), no gene assigned.
- ATP [cytosol] + H2O [cytosol] + L-Valine [extracellular space] → ADP [cytosol] + H+ [cytosol] + Phosphate [cytosol] + L-Valine [cytosol]. L-valine transport via ABC system, encoded by WP_044405010.1 and WP_044405456.1 and WP_044408398.1 and WP_044413448.1 and WP_044414182.1.
- Zinc [cytosol] + H+ [extracellular space] + Potassium [extracellular space] → H+ [cytosol] + Potassium [cytosol] + Zinc [extracellular space]. Zinc transport out via antiport, encoded by WP_044408999.1.
- ATP [cytosol] + Calcium [cytosol] + H2O [cytosol] → ADP [cytosol] + H+ [cytosol] + Phosphate [cytosol] + Calcium [extracellular space]. Calcium efflux  via ABC system (EC 3.6.3, 3.6.3.8), encoded by WP_080900799.1.
- Calcium [cytosol] + H+ [extracellular space] ⇌ H+ [cytosol] + Calcium [extracellular space]. Calcium transport inout via proton antiporter, encoded by WP_044407675.1.
- Calcium [extracellular space] + Citrate [extracellular space] + H+ [extracellular space] → Calcium [cytosol] + Citrate [cytosol] + H+ [cytosol]. Citrate transport in via Ca complex, encoded by WP_044405431.1.
- Formate [extracellular space] + H+ [extracellular space] → Formate [cytosol] + H+ [cytosol]. Formate transport in via proton symport, encoded by WP_044410463.1.
- Formate [cytosol] → Formate [extracellular space]. Formate transport via diffusion, encoded by WP_044410463.1.
- H+ [extracellular space] + Nitrite [extracellular space] ⇌ H+ [cytosol] + Nitrite [cytosol]. Nitrite transport in via proton symport, reversible, encoded by WP_044405921.1.
- Nitrite [cytosol] + H+ [extracellular space] → H+ [cytosol] + Nitrite [extracellular space]. Nitrite transport out via proton antiport, encoded by WP_044405921.1.

Genes: WP_044408621.1, WP_044405010.1, WP_044405456.1, WP_044408398.1, WP_044413448.1, WP_044414182.1, WP_044411627.1, WP_044411630.1, WP_044411645.1, WP_052628936.1, WP_080900799.1, WP_044407675.1, WP_044412913.1, WP_044408999.1, WP_044405431.1, WP_044404284.1, WP_044409002.1, WP_044410280.1, WP_052629030.1, WP_044406754.1, WP_044406757.1, WP_044406760.1, WP_044410463.1, WP_044405373.1, WP_044404811.1, WP_044412873.1, WP_044414701.1, WP_044414703.1, WP_044417954.1, WP_044417956.1, WP_044417958.1, WP_044417962.1, WP_044415359.1, WP_044415360.1, WP_044415362.1, WP_044405382.1, WP_044405384.1, WP_044414698.1, WP_044416145.1, WP_044407748.1, WP_044408186.1, WP_044411798.1, WP_052628996.1, WP_044417007.1, WP_044417009.1, WP_044417020.1, WP_044414777.1, WP_044405447.1, WP_044405450.1, WP_044405453.1, WP_044413865.1, WP_044417842.1, WP_044417884.1, WP_044415333.1, WP_044417866.1, WP_044404738.1, WP_080900940.1, WP_044405921.1, WP_044404035.1, WP_044404038.1, WP_044404045.1, WP_080900793.1, WP_044407587.1, WP_044408591.1, WP_044408594.1, WP_044408596.1, WP_044411924.1, WP_044405993.1